LPS core biosynthesis in Jonquetella anthropi DSM 22815

Class: Bacterial outer membrane biogenesis. Proteins placed by automatic annotation (unreviewed entries).

Member: lipid IVA 3-deoxy-D-manno-octulosonic acid transferase (EC 2.4.99.12). Genes: JonanDRAFT_0823 (H0UKJ2)
  lipid IVA (E. coli) + CMP-3-deoxy-beta-D-manno-octulosonate = alpha-Kdo-(2->6)-lipid IVA (E. coli) + CMP + H(+) [RHEA:28066]
